Organism: Saccharopolyspora spinosa. Proteins placed by automatic annotation (unreviewed entries).

Other members. Genes: pup (A8926_5821, A0A2N3Y4H7), pafA (A8926_7034, A0A2N3Y7G8), prcA (A8926_7044, A0A2N3Y7H5), prcB (A8926_7045, A0A2N3Y7J0), pup (A8926_7046, A0A2N3Y7Q9)

Pathway: proteasomal Pup-dependent pathway (protein degradation) in Saccharopolyspora spinosa.
